Pathway: Vitamin B6 metabolism - Moorella thermoacetica ATCC 39073
KEGG pathway mta00750
Organism: Moorella thermoacetica ATCC 39073 (Prokaryotes > Bacteria > Clostridia > Neomoorella)
The steps and any description are KEGG's general ones. This genome's genes are matched to them by orthology.
Class: Metabolism > Metabolism of cofactors and vitamins

[Reactions]
* D-Ribose 5-phosphate + D-Glyceraldehyde 3-phosphate + L-Glutamine => Pyridoxal phosphate. D-Ribose 5-phosphate + D-Glyceraldehyde 3-phosphate + L-Glutamine <=> Pyridoxal phosphate + L-Glutamate + 3 H2O + Orthophosphate (R10089, EC 4.3.3.6). Catalysed by pyridoxal 5'-phosphate synthase pdxS subunit: Moth_0009; pyridoxal 5'-phosphate synthase pdxT subunit: Moth_0010.
* O-Phospho-4-hydroxy-L-threonine => 4-Hydroxy-L-threonine. O-Phospho-4-hydroxy-L-threonine + H2O <=> 4-Hydroxy-L-threonine + Orthophosphate (R05086, EC 4.2.3.1). Catalysed by threonine synthase: Moth_1306, Moth_1998.

[Modules complete in this genome]
* Pyridoxal phosphate biosynthesis, R5P + glyceraldehyde-3P + glutamine => pyridoxal-P (M00916)
